A KEGG organism pathway
Organism: Methylovorus glucosotrophus (Prokaryotes > Bacteria > Betaproteobacteria > Methylovorus)
The steps and any description are KEGG's general ones. This genome's genes are matched to them by orthology.

## Reactions
- Cyclohexane-1-carboxylate => trans-4-Hydroxycyclohexanecarboxylate. Cyclohexane-1-carboxylate + 2 Reduced ferredoxin + Oxygen + 2 H+ <=> trans-4-Hydroxycyclohexanecarboxylate + 2 Oxidized ferredoxin + H2O (R13327, EC 1.14.15.40). Catalysed by ferredoxin, 2Fe-2S: Msip34_1853.
- 2-Hydroxymuconate <=> gamma-Oxalocrotonate (R03966, EC 5.3.2.6). Catalysed by 4-oxalocrotonate tautomerase: Msip34_1004.

Name of this pathway: Benzoate degradation - Methylovorus glucosotrophus
KEGG pathway mei00362
Class: Metabolism > Xenobiotics biodegradation and metabolism
